L-histidine biosynthesis in Pseudoclavibacter caeni

Class: Amino-acid biosynthesis. Proteins placed by automatic annotation (unreviewed entries).

Sub-pathway: L-histidine from 5-phospho-alpha-D-ribose 1-diphosphate
Step 1 of 9: ATP phosphoribosyltransferase (EC 2.4.2.17). Genes: hisG (F8O02_03355, A0A7C8FUK6)
  1-(5-phospho-beta-D-ribosyl)-ATP + diphosphate = 5-phospho-alpha-D-ribose 1-diphosphate + ATP [RHEA:18473]
Step 2 of 9: phosphoribosyl-ATP diphosphatase (EC 3.6.1.31). Genes: hisE (F8O02_03360, A0A7C8FXM2)
  1-(5-phospho-beta-D-ribosyl)-ATP + H2O = 1-(5-phospho-beta-D-ribosyl)-5'-AMP + diphosphate + H(+) [RHEA:22828]
Step 3 of 9: phosphoribosyl-AMP cyclohydrolase (EC 3.5.4.19); phosphoribosyl-ATP diphosphatase (EC 3.6.1.31). Genes: hisI (F8O02_03345, A0A7C8FQP1)
  1-(5-phospho-beta-D-ribosyl)-5'-AMP + H2O = 1-(5-phospho-beta-D-ribosyl)-5-[(5-phospho-beta-D-ribosylamino)methylideneamino]imidazole-4-carboxamide [RHEA:20049]
  1-(5-phospho-beta-D-ribosyl)-ATP + H2O = 1-(5-phospho-beta-D-ribosyl)-5'-AMP + diphosphate + H(+) [RHEA:22828]
Step 4 of 9: 1-(5-phosphoribosyl)-5-[(5-phosphoribosylamino)methylideneamino]imidazole-4-carboxamide isomerase (EC 5.3.1.16). Genes: priA (F8O02_05925, A0A7C8BN69)
  1-(5-phospho-beta-D-ribosyl)-5-[(5-phospho-beta-D-ribosylamino)methylideneamino]imidazole-4-carboxamide = 5-[(5-phospho-1-deoxy-D-ribulos-1-ylimino)methylamino]-1-(5-phospho-beta-D-ribosyl)imidazole-4-carboxamide [RHEA:15469]
Step 5 of 9: imidazole glycerol-phosphate synthase (EC 4.3.2.10). Genes: hisF (F8O02_03350, A0A7C8FUZ3)
  5-[(5-phospho-1-deoxy-D-ribulos-1-ylimino)methylamino]-1-(5-phospho-beta-D-ribosyl)imidazole-4-carboxamide + L-glutamine = D-erythro-1-(imidazol-4-yl)glycerol 3-phosphate + 5-amino-1-(5-phospho-beta-D-ribosyl)imidazole-4-carboxamide + L-glutamate + H(+) [RHEA:24793]
Step 5 of 9: imidazole glycerol-phosphate synthase (EC 4.3.2.10); glutaminase (EC 3.5.1.2). Genes: hisH (F8O02_05930, A0A7C8BN34)
  5-[(5-phospho-1-deoxy-D-ribulos-1-ylimino)methylamino]-1-(5-phospho-beta-D-ribosyl)imidazole-4-carboxamide + L-glutamine = D-erythro-1-(imidazol-4-yl)glycerol 3-phosphate + 5-amino-1-(5-phospho-beta-D-ribosyl)imidazole-4-carboxamide + L-glutamate + H(+) [RHEA:24793]
  L-glutamine + H2O = L-glutamate + NH4(+) [RHEA:15889]
Step 6 of 9: imidazoleglycerol-phosphate dehydratase (EC 4.2.1.19). Genes: hisB (F8O02_05935, A0A7C8BRF7)
  D-erythro-1-(imidazol-4-yl)glycerol 3-phosphate = 3-(imidazol-4-yl)-2-oxopropyl phosphate + H2O [RHEA:11040]
Step 7 of 9: histidinol-phosphate transaminase (EC 2.6.1.9). Genes: hisC (F8O02_05940, A0A7C8BMY4), hisC (F8O02_01935, A0A7C8BR04)
  L-histidinol phosphate + 2-oxoglutarate = 3-(imidazol-4-yl)-2-oxopropyl phosphate + L-glutamate [RHEA:23744]
Step 9 of 9: histidinol dehydrogenase (EC 1.1.1.23). Genes: hisD (F8O02_03715, A0A7C8BUS8)
  L-histidinol + 2 NAD(+) + H2O = L-histidine + 2 NADH + 3 H(+) [RHEA:20641]
